# Cytoskeleton organisation > microtubular network > Kinesin microtubule-based motor protein activities > motor protein (Kinesin-5)

Organism: Arabidopsis thaliana
Source: MapMan bin assignment (MapMan store resource 532)

Genes assigned to this bin (4):
AT2G28620, AT2G37420, AT3G45850, AT2G36200

Identifier: 20.1.3.4
Parent bin: Cytoskeleton organisation > microtubular network > Kinesin microtubule-based motor protein activities
